# Sulfur metabolism - Alloalcanivorax xenomutans
KEGG pathway axe00920
Organism: Alloalcanivorax xenomutans (Prokaryotes > Bacteria > other Gammaproteobacteria > Alloalcanivorax)
The steps and any description are KEGG's general ones. This genome's genes are matched to them by orthology.
Class: Metabolism > Energy metabolism

Sulfur is an essential element for life and the metabolism of organic sulfur compounds plays an important role in the global sulfur cycle. Sulfur occurs in various oxidation states ranging from +6 in sulfate to -2 in sulfide (H2S). Sulfate reduction can occur in both an energy consuming assimilatory pathway and an energy producing dissimilatory pathway. The assimilatory pathway, which is found in a wide range of organisms, produces reduced sulfur compounds for the biosynthesis of S-containing amino acids and does not lead to direct excretion of sulfide. In the dissimilatory pathway, which is restricted to obligatory anaerobic bacterial and archaeal lineages, sulfate (or sulfur) is the terminal electron acceptor of the respiratory chain producing large quantities of inorganic sulfide. Both pathways start from the activation of sulfate by reaction with ATP to form adenylyl sulfate (APS). In the assimilatory pathway APS is converted to 3'-phosphoadenylyl sulfate (PAPS) and then reduced to sulfite, and sulfite is further reduced to sulfide by the assimilatory sulfite reductase. In the dissimilatory pathway APS is directly reduced to sulfite, and sulfite is further reduced to sulfide by the dissimilatory sulfite reductase. The capacity for oxidation of sulfur is quite widespread among bacteria and archaea, comprising phototrophs and chemolithoautotrophs. The SOX (sulfur-oxidation) system is a well-known sulfur oxidation pathway and is found in both photosynthetic and non-photosynthetic sulfur-oxidizing bacteria. Green sulfur bacteria and purple sulfur bacteria carry out anoxygenic photosynthesis with reduced sulfur compounds such as sulfide and elemental sulfur, as well as thiosulfate (in some species with the SOX system), as the electron donor for photoautotrophic growth. In some chemolithoautotrophic sulfur oxidizers (such as Thiobacillus denitrificans), it has been suggested that dissimilatory sulfur reduction enzymes operate in the reverse direction, forming a sulfur oxidation pathway from sulfite to APS and then to sulfate.

Assimilatory sulfate reduction, sulfate => H2S (module M00176, partly present)
1. Sulfate <=> Adenylyl sulfate. ATP + Sulfate <=> Diphosphate + Adenylyl sulfate (R00529, EC 2.7.7.4). Catalysed by sulfate adenylyltransferase: sat (P40_16720).
2. Adenylyl sulfate => 3'-Phosphoadenylyl sulfate. ATP + Adenylyl sulfate <=> ADP + 3'-Phosphoadenylyl sulfate (R00509, EC 2.7.1.25). Catalysed by adenylylsulfate kinase: P40_08060.
3. 3'-Phosphoadenylyl sulfate => Sulfite. Thioredoxin + 3'-Phosphoadenylyl sulfate <=> Thioredoxin disulfide + Sulfite + Adenosine 3',5'-bisphosphate (R02021, EC 1.8.4.8). Catalysed by phosphoadenosine phosphosulfate reductase: P40_06935.
4. Sulfite <=> Hydrogen sulfide. Hydrogen sulfide + 3 NADP+ + 3 H2O <=> Sulfite + 3 NADPH + 3 H+ (R00858, EC 1.8.1.2). Catalysed by sulfite reductase (NADPH) hemoprotein beta-component: P40_10820, P40_14145.

Dimethylsulfoniopropionate (DMSP) degradation, demethylation pathway, DMSP => methanethiol (module M00990, partly present)
1. S,S-Dimethyl-beta-propiothetin => 3-(Methylthio)propanoate. Reaction R10333. No gene is listed for this step.
2. 3-(Methylthio)propanoate => 3-(Methylthio)propanoyl-CoA. ATP + 3-(Methylthio)propanoate + CoA <=> AMP + Diphosphate + 3-(Methylthio)propanoyl-CoA (R10820, EC 6.2.1.44). Catalysed by 3-(methylthio)propionyl---CoA ligase: P40_01955, P40_09840, P40_14120, P40_20040, P40_20475.
3. 3-(Methylthio)propanoyl-CoA => 3-(Methylthio)acryloyl-CoA. 3-(Methylthio)propanoyl-CoA + Acceptor <=> 3-(Methylthio)acryloyl-CoA + Reduced acceptor (R11130, EC 1.3.99.41). Catalysed by 3-(methylsulfanyl)propanoyl-CoA dehydrogenase: P40_04365, P40_04375, P40_20055, P40_21615.
4. 3-(Methylthio)acryloyl-CoA => Methanethiol + Acetaldehyde. Reaction R10936. No gene is listed for this step.

Further reactions
L-Serine => O-Acetyl-L-serine. L-Serine + Acetyl-CoA <=> O-Acetyl-L-serine + CoA (R00586, EC 2.3.1.30). Catalysed by serine O-acetyltransferase: P40_17190.
Thiosulfate => Tetrathionate. 2 Thiosulfate + 2 Ferricytochrome c <=> Tetrathionate + 2 Ferrocytochrome c (R00029, EC 1.8.2.2). Catalysed by thiosulfate dehydrogenase: P40_06455.
Thiosulfate => Sulfate. Thiosulfate + 5 H2O + 8 Ferricytochrome c <=> 2 Sulfate + 8 Ferrocytochrome c + 10 H+ (R10151). Catalysed by sulfur-oxidizing protein SoxY: P40_07735.
3'-Phosphoadenylyl sulfate => Adenylyl sulfate. 3'-Phosphoadenylyl sulfate + H2O <=> Adenylyl sulfate + Orthophosphate (R00508, EC 3.1.3.7). Catalysed by 3'(2'), 5'-bisphosphate nucleotidase: P40_02550.
O-Succinyl-L-homoserine + Hydrogen sulfide => Succinate + L-Homocysteine. O-Succinyl-L-homoserine + Hydrogen sulfide <=> L-Homocysteine + Succinate (R01288, EC 2.5.1.-). Catalysed by O-succinylhomoserine sulfhydrylase: P40_12745.
Hydrogen sulfide => Polysulfide. n Hydrogen sulfide + n Quinone <=> Polysulfide + n Hydroquinone (R10152, EC 1.8.5.4). Catalysed by sulfide:quinone oxidoreductase: P40_05165.
Thiosulfate => Sulfite. Thiosulfate + Cyanide ion <=> Sulfite + Thiocyanate (R01931, EC 2.8.1.1). Catalysed by thiosulfate/3-mercaptopyruvate sulfurtransferase: P40_03580; thiosulfate sulfurtransferase: P40_05290.
L-Homoserine => O-Succinyl-L-homoserine. Succinyl-CoA + L-Homoserine <=> CoA + O-Succinyl-L-homoserine (R01777, EC 2.3.1.46). Catalysed by homoserine O-acetyltransferase/O-succinyltransferase: metX (P40_01110).

Other genes on the map
P40_05205: sulfate ABC transporter ATP-binding protein [K02045; EC 7.3.2.3]
P40_19940: hypothetical protein [K02045; EC 7.3.2.3]
P40_05220: sulfate\/thiosulfate transporter subunit [K02046]
P40_19950: hypothetical protein [K02046]
cysW (P40_05210): sulfate\/thiosulfate transporter permease subunit [K02047]
P40_19945: hypothetical protein [K02047]
P40_05225: thiosulfate transporter subunit [K02048]
P40_19955: hypothetical protein [K23163]
